Phosphatidylethanolamine biosynthesis in Oriolus oriolus

Class: Phospholipid metabolism. Proteins placed by automatic annotation (unreviewed entries).

Other members. Genes: Pisd (ORIORI_R12868, A0A7L1PX79), Pcyt2 (ORIORI_R06153, A0A7L1PZ66)
